Organism: Caenorhabditis remanei. Proteins placed by automatic annotation (unreviewed entries).

Sub-pathway: dUMP from dCTP (dUTP route)
Step 2 of 2: dUTP diphosphatase (EC 3.6.1.23). Genes: Cre-dut-1 (CRE_08004, E3M3R2), CRE_17776 (E3NU82)
  dUTP + H2O = dUMP + diphosphate + H(+) [RHEA:10248]

Pathway: dUMP biosynthesis (pyrimidine metabolism) in Caenorhabditis remanei.
